Organism: Zostera marina
Source: PlantRegMap
Method: promoter scan with the factor's binding motif, no further support

Genes with the motif in their promoter (874):
Zosma101g00040 Zosma101g00210 Zosma101g00560 Zosma102g00090 Zosma102g00120 Zosma103g00210 Zosma103g00520 Zosma104g00270 Zosma104g00280 Zosma104g00430 Zosma104g00440 Zosma105g00050 Zosma105g00590 Zosma105g00770 Zosma106g00260 Zosma106g00320 Zosma107g00060 Zosma107g00210 Zosma107g00440 Zosma107g00540 Zosma108g00120 Zosma108g00350 Zosma108g00390 Zosma109g00230 Zosma109g00300
Zosma109g00370 Zosma109g00500 Zosma10g00450 Zosma10g00600 Zosma10g00940 Zosma10g01170 Zosma10g01180 Zosma10g01250 Zosma111g00140 Zosma111g00290 Zosma111g00330 Zosma111g00430 Zosma113g00010 Zosma113g00020 Zosma113g00220 Zosma113g00320 Zosma114g00010 Zosma114g00350 Zosma114g00450 Zosma114g01090 Zosma115g00030 Zosma115g00090 Zosma116g00380 Zosma116g00570 Zosma118g00460
Zosma11g00060 Zosma11g00220 Zosma11g00250 Zosma11g00270 Zosma11g00490 Zosma11g00590 Zosma11g00920 Zosma120g00200 Zosma121g00100 Zosma121g00260 Zosma121g00610 Zosma121g00670 Zosma122g00100 Zosma122g00630 Zosma122g00680 Zosma123g00320 Zosma123g00340 Zosma123g00510 Zosma123g00520 Zosma124g00120 Zosma124g00240 Zosma124g00270 Zosma125g00100 Zosma125g00200 Zosma125g00210
Zosma125g00360 Zosma125g00370 Zosma125g00380 Zosma125g00710 Zosma126g00140 Zosma127g00150 Zosma129g00130 Zosma131g00120 Zosma132g00570 Zosma133g00100 Zosma133g00180 Zosma133g00310 Zosma133g00490 Zosma133g00630 Zosma135g00260 Zosma135g00320 Zosma136g00360 Zosma136g00370 Zosma137g00140 Zosma137g00510 Zosma137g00520 Zosma137g00540 Zosma139g00140 Zosma139g00170 Zosma139g00180
Zosma139g00190 Zosma139g00200 Zosma13g00460 Zosma13g00470 Zosma13g00530 Zosma13g00890 Zosma13g01160 Zosma13g01290 Zosma140g00200 Zosma140g00240 Zosma141g00200 Zosma141g00270 Zosma1445g00020 Zosma145g00180 Zosma145g00250 Zosma145g00310 Zosma146g00070 Zosma146g00190 Zosma146g00340 Zosma147g00190 Zosma149g00010 Zosma149g00140 Zosma149g00270 Zosma149g00290 Zosma149g00380
Zosma149g00390 Zosma14g00090 Zosma14g00260 Zosma14g00500 Zosma14g01100 Zosma14g01220 Zosma14g01330 Zosma14g01490 Zosma150g00260 Zosma153g00090 Zosma153g00160 Zosma153g00170 Zosma153g00310 Zosma154g00270 Zosma155g00110 Zosma155g00260 Zosma155g00410 Zosma155g00440 Zosma155g00450 Zosma156g00200 Zosma156g00210 Zosma156g00340 Zosma158g00050 Zosma158g00110 Zosma158g00350
Zosma159g00090 Zosma15g01050 Zosma15g01070 Zosma15g01120 Zosma160g00060 Zosma160g00280 Zosma161g00180 Zosma161g00600 Zosma162g00010 Zosma162g00030 Zosma162g00040 Zosma162g00070 Zosma162g00090 Zosma162g00320 Zosma162g00660 Zosma163g00260 Zosma163g00270 Zosma164g00180 Zosma164g00350 Zosma165g00170 Zosma166g00180 Zosma166g00430 Zosma166g00570 Zosma166g00680 Zosma168g00140
Zosma169g00550 Zosma16g00030 Zosma16g00690 Zosma16g00730 Zosma16g00870 Zosma16g00880 Zosma170g00030 Zosma170g00090 Zosma170g00360 Zosma170g00430 Zosma171g00330 Zosma1720g00010 Zosma172g00130 Zosma172g00270 Zosma173g00110 Zosma174g00230 Zosma174g00370 Zosma175g00470 Zosma176g00380 Zosma177g00030 Zosma177g00090 Zosma177g00100 Zosma177g00330 Zosma177g00400 Zosma178g00090
Zosma178g00120 Zosma178g00470 Zosma179g00240 Zosma17g00130 Zosma17g00290 Zosma17g00360 Zosma17g00370 Zosma17g00380 Zosma17g00550 Zosma17g00730 Zosma17g00740 Zosma17g00830 Zosma17g00860 Zosma17g01110 Zosma17g01170 Zosma17g01220 Zosma17g01240 Zosma17g01250 Zosma180g00190 Zosma181g00110 Zosma181g00240 Zosma182g00080 Zosma182g00090 Zosma182g00150 Zosma183g00140
Zosma183g00350 Zosma185g00470 Zosma185g00480 Zosma185g00490 Zosma186g00090 Zosma186g00250 Zosma189g00570 Zosma18g00100 Zosma18g00430 Zosma18g00540 Zosma18g00760 Zosma18g00770 Zosma18g00800 Zosma18g01170 Zosma18g01180 Zosma18g01200 Zosma18g01290 Zosma191g00060 Zosma192g00180 Zosma192g00190 Zosma192g00320 Zosma193g00030 Zosma193g00400 Zosma193g00520 Zosma195g00190
Zosma196g00070 Zosma196g00090 Zosma196g00440 Zosma197g00140 Zosma198g00070 Zosma199g00080 Zosma19g00170 Zosma19g00470 Zosma19g00620 Zosma19g01060 Zosma19g01380 Zosma19g01470 Zosma1g00200 Zosma1g00440 Zosma1g00480 Zosma1g00610 Zosma1g00960 Zosma1g01260 Zosma1g02170 Zosma1g02380 Zosma1g03110 Zosma1g03780 Zosma200g00020 Zosma200g00190 Zosma200g00200
Zosma200g00210 Zosma200g00240 Zosma201g00210 Zosma203g00060 Zosma203g00110 Zosma203g00150 Zosma204g00130 Zosma205g00420 Zosma206g00030 Zosma206g00070 Zosma206g00100 Zosma207g00080 Zosma208g00080 Zosma208g00230 Zosma208g00240 Zosma208g00270 Zosma20g00390 Zosma20g00510 Zosma20g00630 Zosma20g00930 Zosma20g00960 Zosma20g01100 Zosma20g01430 Zosma20g01440 Zosma211g00070
Zosma211g00100 Zosma213g00050 Zosma214g00280 Zosma214g00450 Zosma214g00470 Zosma216g00360 Zosma219g00010 Zosma21g00440 Zosma21g00920 Zosma21g00930 Zosma220g00020 Zosma220g00130 Zosma221g00120 Zosma222g00170 Zosma223g00260 Zosma223g00320 Zosma223g00330 Zosma223g00490 Zosma224g00190 Zosma224g00340 Zosma2264g00010 Zosma226g00300 Zosma226g00310 Zosma22g00110 Zosma22g01140
Zosma22g01310 Zosma230g00190 Zosma231g00030 Zosma234g00020 Zosma235g00150 Zosma236g00200 Zosma237g00010 Zosma237g00190 Zosma237g00220 Zosma237g00280 Zosma239g00310 Zosma23g00410 Zosma23g00490 Zosma23g00660 Zosma23g01480 Zosma240g00270 Zosma248g00040 Zosma248g00060 Zosma249g00150 Zosma24g00210 Zosma24g00220 Zosma24g00400 Zosma24g00860 Zosma24g01090 Zosma250g00020
Zosma251g00320 Zosma253g00150 Zosma256g00150 Zosma258g00010 Zosma258g00020 Zosma258g00150 Zosma259g00010 Zosma25g00090 Zosma25g00300 Zosma25g00360 Zosma25g00590 Zosma25g00830 Zosma261g00040 Zosma265g00230 Zosma266g00060 Zosma267g00280 Zosma26g00380 Zosma26g00450 Zosma26g00460 Zosma26g00650 Zosma26g00660 Zosma26g00720 Zosma26g00770 Zosma26g00820 Zosma26g00970
Zosma26g01260 Zosma26g01360 Zosma26g01510 Zosma26g01520 Zosma270g00060 Zosma270g00110 Zosma270g00140 Zosma271g00040 Zosma277g00060 Zosma277g00090 Zosma277g00100 Zosma277g00170 Zosma278g00210 Zosma27g00060 Zosma27g00130 Zosma27g00140 Zosma27g00210 Zosma27g00510 Zosma27g00770 Zosma27g00780 Zosma27g00840 Zosma27g01200 Zosma27g01380 Zosma281g00040 Zosma281g00160
Zosma281g00200 Zosma288g00350 Zosma288g00370 Zosma289g00260 Zosma289g00360 Zosma289g00370 Zosma28g00160 Zosma28g00170 Zosma28g00500 Zosma28g00680 Zosma292g00140 Zosma292g00170 Zosma294g00040 Zosma294g00050 Zosma295g00030 Zosma296g00070 Zosma296g00120 Zosma298g00080 Zosma299g00060 Zosma29g00690 Zosma29g00870 Zosma29g00880 Zosma29g00980 Zosma2g00100 Zosma2g00110
Zosma2g00270 Zosma2g00440 Zosma2g00460 Zosma2g00610 Zosma2g00620 Zosma2g01020 Zosma2g01440 Zosma2g01470 Zosma2g01900 Zosma2g02080 Zosma2g02370 Zosma2g02780 Zosma2g02790 Zosma2g02910 Zosma2g03130 Zosma2g03140 Zosma2g03150 Zosma302g00030 Zosma303g00110 Zosma303g00190 Zosma305g00160 Zosma306g00200 Zosma306g00250 Zosma307g00080 Zosma307g00100
Zosma307g00110 Zosma309g00070 Zosma30g00270 Zosma30g00590 Zosma30g00770 Zosma30g00780 Zosma30g00790 Zosma30g01010 Zosma30g01020 Zosma310g00130 Zosma310g00190 Zosma313g00100 Zosma314g00130 Zosma315g00080 Zosma315g00090 Zosma31g00250 Zosma31g00360 Zosma31g00960 Zosma320g00040 Zosma323g00160 Zosma324g00210 Zosma325g00020 Zosma32g00060 Zosma32g00390 Zosma335g00010
Zosma338g00010 Zosma338g00120 Zosma33g00400 Zosma33g00410 Zosma33g00730 Zosma33g00790 Zosma33g00850 Zosma33g00970 Zosma340g00080 Zosma342g00070 Zosma342g00090 Zosma345g00120 Zosma345g00240 Zosma348g00010 Zosma348g00090 Zosma349g00130 Zosma349g00140 Zosma34g00200 Zosma34g00270 Zosma34g00760 Zosma34g00930 Zosma34g01150 Zosma350g00090 Zosma350g00100 Zosma353g00040
Zosma35g00010 Zosma35g00440 Zosma361g00140 Zosma36g00100 Zosma36g00110 Zosma36g00340 Zosma36g00520 Zosma36g00650 Zosma374g00060 Zosma374g00130 Zosma375g00080 Zosma375g00190 Zosma376g00060 Zosma376g00180 Zosma379g00140 Zosma37g00360 Zosma37g00650 Zosma37g00680 Zosma37g00750 Zosma37g00910 Zosma37g01160 Zosma37g01230 Zosma37g01290 Zosma380g00010 Zosma381g00190
Zosma383g00120 Zosma38g00280 Zosma38g00570 Zosma38g00760 Zosma38g00970 Zosma38g01270 Zosma38g01300 Zosma38g01310 Zosma38g01390 Zosma390g00060 Zosma391g00060 Zosma393g00080 Zosma393g00120 Zosma395g00010 Zosma398g00070 Zosma398g00080 Zosma39g00020 Zosma39g00050 Zosma39g00130 Zosma39g00250 Zosma39g00480 Zosma39g00580 Zosma3g00130 Zosma3g00180 Zosma3g00190
Zosma3g00200 Zosma3g00270 Zosma3g00330 Zosma3g00720 Zosma3g00880 Zosma3g01000 Zosma3g01400 Zosma3g01620 Zosma409g00040 Zosma409g00070 Zosma40g00380 Zosma415g00060 Zosma415g00180 Zosma41g00100 Zosma41g00130 Zosma41g00580 Zosma41g01410 Zosma425g00170 Zosma427g00110 Zosma42g00210 Zosma42g00520 Zosma42g00570 Zosma42g00910 Zosma42g00990 Zosma42g01140
Zosma43g00100 Zosma43g00250 Zosma43g00530 Zosma43g00750 Zosma440g00040 Zosma446g00090 Zosma44g00080 Zosma44g00090 Zosma44g00120 Zosma44g00130 Zosma44g00140 Zosma44g00380 Zosma44g00570 Zosma44g00670 Zosma44g00820 Zosma44g00840 Zosma44g00950 Zosma44g01020 Zosma452g00120 Zosma456g00090 Zosma45g00640 Zosma45g00720 Zosma465g00010 Zosma46g00160 Zosma46g00310
Zosma46g00340 Zosma46g00430 Zosma46g00690 Zosma46g00740 Zosma477g00100 Zosma47g00040 Zosma47g00080 Zosma47g00230 Zosma47g00240 Zosma47g00450 Zosma47g00660 Zosma487g00090 Zosma48g00030 Zosma48g00540 Zosma48g00650 Zosma49g00080 Zosma49g00210 Zosma49g00990 Zosma4g00200 Zosma4g00400 Zosma4g00660 Zosma4g00760 Zosma4g00770 Zosma4g00780 Zosma4g00940
Zosma4g01200 Zosma4g01220 Zosma4g01230 Zosma4g01280 Zosma4g01350 Zosma4g01650 Zosma4g01660 Zosma4g01680 Zosma4g01760 Zosma506g00060 Zosma506g00080 Zosma50g00530 Zosma50g00560 Zosma513g00060 Zosma524g00030 Zosma52g00020 Zosma52g00710 Zosma52g00780 Zosma52g00930 Zosma52g01300 Zosma53g00060 Zosma53g00300 Zosma53g00320 Zosma53g00430 Zosma53g00850
Zosma54g00020 Zosma54g00290 Zosma54g00730 Zosma557g00020 Zosma558g00080 Zosma55g00600 Zosma56g00030 Zosma56g00090 Zosma56g00810 Zosma56g00990 Zosma56g01230 Zosma56g01570 Zosma57g00260 Zosma57g00550 Zosma57g00740 Zosma58g00160 Zosma58g00410 Zosma58g00810 Zosma58g00830 Zosma59g00150 Zosma59g00580 Zosma59g00640 Zosma5g00530 Zosma5g00670 Zosma5g00930
Zosma5g01050 Zosma5g01210 Zosma5g01650 Zosma5g01800 Zosma5g02050 Zosma5g02180 Zosma5g02200 Zosma5g03010 Zosma60g00020 Zosma60g00470 Zosma61g00330 Zosma637g00030 Zosma63g00060 Zosma63g00420 Zosma63g00430 Zosma64g00090 Zosma64g00250 Zosma64g00260 Zosma64g00370 Zosma64g00380 Zosma64g00540 Zosma64g00660 Zosma64g00720 Zosma64g00870 Zosma65g00010
Zosma65g00450 Zosma65g00800 Zosma65g00920 Zosma65g01080 Zosma66g00180 Zosma66g00350 Zosma66g00380 Zosma66g00490 Zosma66g00500 Zosma67g00430 Zosma68g00130 Zosma68g00620 Zosma68g00630 Zosma68g00780 Zosma69g00040 Zosma69g00370 Zosma69g00470 Zosma69g00510 Zosma69g00520 Zosma6g00110 Zosma6g00300 Zosma6g00330 Zosma6g00740 Zosma6g00910 Zosma6g00990
Zosma6g01070 Zosma6g01500 Zosma6g01630 Zosma6g01970 Zosma6g02280 Zosma6g02390 Zosma70g00070 Zosma70g00340 Zosma70g00630 Zosma70g00640 Zosma70g00820 Zosma71g00190 Zosma72g00090 Zosma72g00110 Zosma72g00180 Zosma72g00540 Zosma72g00610 Zosma72g00620 Zosma73g00180 Zosma74g00310 Zosma74g00330 Zosma74g00370 Zosma74g00750 Zosma75g00140 Zosma75g00180
Zosma75g00380 Zosma75g00390 Zosma75g00600 Zosma75g00760 Zosma75g00820 Zosma76g00380 Zosma76g00760 Zosma76g01020 Zosma778g00030 Zosma77g00400 Zosma77g00500 Zosma78g00040 Zosma78g00050 Zosma78g00060 Zosma78g00330 Zosma78g00650 Zosma78g00700 Zosma79g00170 Zosma79g00430 Zosma79g00440 Zosma79g00460 Zosma7g00190 Zosma7g00410 Zosma7g00910 Zosma7g00920
Zosma7g01000 Zosma7g01040 Zosma7g01200 Zosma7g01380 Zosma7g01470 Zosma7g01530 Zosma80g00150 Zosma80g00220 Zosma80g00230 Zosma80g00270 Zosma80g00490 Zosma81g00390 Zosma81g00400 Zosma81g00470 Zosma81g00900 Zosma82g00190 Zosma82g00210 Zosma82g00220 Zosma82g00260 Zosma82g00950 Zosma83g00060 Zosma83g00140 Zosma83g00450 Zosma83g00490 Zosma84g00070
Zosma84g00140 Zosma84g00250 Zosma84g00310 Zosma853g00010 Zosma85g00150 Zosma85g00410 Zosma85g00620 Zosma85g00930 Zosma85g01140 Zosma85g01220 Zosma85g01230 Zosma87g00130 Zosma87g00600 Zosma87g00610 Zosma87g01060 Zosma87g01070 Zosma88g00140 Zosma88g00220 Zosma88g00360 Zosma89g00060 Zosma89g00410 Zosma89g00700 Zosma89g00910 Zosma89g01230 Zosma8g00330
Zosma8g00500 Zosma8g00510 Zosma8g00930 Zosma8g01050 Zosma8g01060 Zosma8g01260 Zosma8g01440 Zosma8g01680 Zosma8g01690 Zosma91g00060 Zosma91g00350 Zosma91g00620 Zosma91g00630 Zosma91g00690 Zosma920g00020 Zosma92g00620 Zosma93g00010 Zosma93g00400 Zosma93g00700 Zosma93g00720 Zosma93g00730 Zosma93g00990 Zosma94g00440 Zosma94g00460 Zosma94g00470
Zosma95g00120 Zosma95g00290 Zosma95g00440 Zosma95g00470 Zosma95g00480 Zosma96g00390 Zosma98g00080 Zosma98g00090 Zosma98g00450 Zosma98g00530 Zosma99g00110 Zosma99g00160 Zosma99g00590 Zosma9g00090 Zosma9g00210 Zosma9g00730 Zosma9g00910 Zosma9g01010 Zosma9g01110 Zosma9g01150 Zosma9g01160 Zosma9g01170 Zosma9g01650 Zosma9g01670

Regulon: Zosma89g01190 targets
